Glutathione metabolism in Olivibacter domesticus

Class: Sulfur metabolism. Proteins placed by automatic annotation (unreviewed entries).

Member: gamma-glutamyltransferase (EC 2.3.2.2); glutathione gamma-glutamate hydrolase (EC 3.4.19.13). Genes: SAMN05661044_01579 (A0A1H7L7D8)
  an N-terminal (5-L-glutamyl)-[peptide] + an alpha-amino acid = 5-L-glutamyl amino acid + an N-terminal L-alpha-aminoacyl-[peptide] [RHEA:23904]
  an S-substituted glutathione + H2O = an S-substituted L-cysteinylglycine + L-glutamate [RHEA:59468]
  glutathione + H2O = L-cysteinylglycine + L-glutamate [RHEA:28807]
